Organism: Pedobacter metabolipauper. Proteins placed by automatic annotation (unreviewed entries).

Sub-pathway: S-adenosyl-L-methionine from L-methionine
Step 1 of 1: methionine adenosyltransferase (EC 2.5.1.6). Genes: metK (ATK78_1951, A0A4R6SYM9)
  L-methionine + ATP + H2O = S-adenosyl-L-methionine + phosphate + diphosphate [RHEA:21080]

Pathway: S-adenosyl-L-methionine biosynthesis (amino-acid biosynthesis) in Pedobacter metabolipauper.
